# Lipopolysaccharide biosynthesis - Mucilaginibacter robiniae
KEGG pathway mrob00540
Organism: Mucilaginibacter robiniae (Prokaryotes > Bacteria > Bacteroidota > Mucilaginibacter)
Derived from the reference map by orthology, which does not show that the pathway is active here.
Class: Metabolism > Glycan biosynthesis and metabolism

[KDO2-lipid A biosynthesis, Raetz pathway, LpxL-LpxM type (module M00060, partly present)]
1) UDP-N-acetyl-alpha-D-glucosamine => UDP-3-O-(3-hydroxytetradecanoyl)-N-acetylglucosamine. (3R)-3-Hydroxytetradecanoyl-[acyl-carrier protein] + UDP-N-acetyl-alpha-D-glucosamine <=> Acyl-carrier protein + UDP-3-O-(3-hydroxytetradecanoyl)-N-acetylglucosamine (R04567, EC 2.3.1.129). Catalysed by UDP-N-acetylglucosamine acyltransferase: lpxA (HH214_10005).
2) UDP-3-O-(3-hydroxytetradecanoyl)-N-acetylglucosamine => UDP-3-O-(3-hydroxytetradecanoyl)-D-glucosamine. UDP-3-O-(3-hydroxytetradecanoyl)-N-acetylglucosamine + H2O <=> UDP-3-O-(3-hydroxytetradecanoyl)-D-glucosamine + Acetate (R04587, EC 3.5.1.108). Catalysed by UDP-3-O-[3-hydroxymyristoyl] N-acetylglucosamine deacetylase / 3-hydroxyacyl-[acyl-carrier-protein] dehydratase: HH214_10010.
3) UDP-3-O-(3-hydroxytetradecanoyl)-D-glucosamine => UDP-2,3-bis(3-hydroxytetradecanoyl)glucosamine. UDP-3-O-(3-hydroxytetradecanoyl)-D-glucosamine + (3R)-3-Hydroxytetradecanoyl-[acyl-carrier protein] <=> UDP-2,3-bis(3-hydroxytetradecanoyl)glucosamine + Acyl-carrier protein (R04550, EC 2.3.1.191). Catalysed by UDP-3-O-[3-hydroxymyristoyl] glucosamine N-acyltransferase: lpxD (HH214_10015).
4) UDP-2,3-bis(3-hydroxytetradecanoyl)glucosamine => Lipid X. UDP-2,3-bis(3-hydroxytetradecanoyl)glucosamine + H2O <=> UMP + Lipid X (R04549, EC 3.6.1.54). Catalysed by UDP-2,3-diacylglucosamine hydrolase: HH214_08580.
5) UDP-2,3-bis(3-hydroxytetradecanoyl)glucosamine + Lipid X => Lipid A disaccharide. UDP-2,3-bis(3-hydroxytetradecanoyl)glucosamine + Lipid X <=> UDP + Lipid A disaccharide (R04606, EC 2.4.1.182). Catalysed by lipid-A-disaccharide synthase: lpxB (HH214_01175).
6) Lipid A disaccharide => 2,3,2'3'-Tetrakis(3-hydroxytetradecanoyl)-D-glucosaminyl-1,6-beta-D-glucosamine 1,4'-bisphosphate. ATP + Lipid A disaccharide <=> ADP + 2,3,2'3'-Tetrakis(3-hydroxytetradecanoyl)-D-glucosaminyl-1,6-beta-D-glucosamine 1,4'-bisphosphate (R04657, EC 2.7.1.130). Catalysed by tetraacyldisaccharide 4'-kinase: lpxK (HH214_03915).
7) 2,3,2'3'-Tetrakis(3-hydroxytetradecanoyl)-D-glucosaminyl-1,6-beta-D-glucosamine 1,4'-bisphosphate => 3-Deoxy-D-manno-octulosonyl-lipid IV(A). 2,3,2'3'-Tetrakis(3-hydroxytetradecanoyl)-D-glucosaminyl-1,6-beta-D-glucosamine 1,4'-bisphosphate + CMP-3-deoxy-D-manno-octulosonate <=> 3-Deoxy-D-manno-octulosonyl-lipid IV(A) + CMP (R04658, EC 2.4.99.12). Catalysed by 3-deoxy-D-manno-octulosonic-acid transferase: HH214_03535.
8) 3-Deoxy-D-manno-octulosonyl-lipid IV(A) => KDO2-lipid IVA. 3-Deoxy-D-manno-octulosonyl-lipid IV(A) + CMP-3-deoxy-D-manno-octulosonate <=> KDO2-lipid IVA + CMP (R05074, EC 2.4.99.13). Catalysed by 3-deoxy-D-manno-octulosonic-acid transferase: HH214_03535.
9) KDO2-lipid IVA => Lauroyl-KDO2-lipid IV(A). Reaction R05146. No gene is listed for this step.
10) Lauroyl-KDO2-lipid IV(A) => KDO2-lipid A. Reaction R05075. No gene is listed for this step.

[Further reactions]
D-Arabinose 5-phosphate => 3-Deoxy-D-manno-octulosonate 8-phosphate. 3-Deoxy-D-manno-octulosonate 8-phosphate + Orthophosphate <=> Phosphoenolpyruvate + D-Arabinose 5-phosphate + H2O (R03254, EC 2.5.1.55). Catalysed by 2-dehydro-3-deoxyphosphooctonate aldolase (KDO 8-P synthase): kdsA (HH214_01585).
3-Deoxy-D-manno-octulosonate 8-phosphate => 3-Deoxy-D-manno-octulosonate. 3-Deoxy-D-manno-octulosonate 8-phosphate + H2O <=> 3-Deoxy-D-manno-octulosonate + Orthophosphate (R03350, EC 3.1.3.45). Catalysed by 3-deoxy-D-manno-octulosonate 8-phosphate phosphatase (KDO 8-P phosphatase): HH214_20020.
3-Deoxy-D-manno-octulosonate => CMP-3-deoxy-D-manno-octulosonate. CTP + 3-Deoxy-D-manno-octulosonate <=> Diphosphate + CMP-3-deoxy-D-manno-octulosonate (R03351, EC 2.7.7.38). Catalysed by 3-deoxy-manno-octulosonate cytidylyltransferase (CMP-KDO synthetase): kdsB (HH214_00600).
Sedoheptulose 7-phosphate <=> D-glycero-beta-D-manno-Heptose 7-phosphate (R05645, EC 5.3.1.28). Catalysed by D-sedoheptulose 7-phosphate isomerase: HH214_14355.
D-glycero-beta-D-manno-Heptose 1,7-bisphosphate => D-glycero-beta-D-manno-Heptose 1-phosphate. D-glycero-beta-D-manno-Heptose 1,7-bisphosphate + H2O <=> D-glycero-beta-D-manno-Heptose 1-phosphate + Orthophosphate (R05647, EC 3.1.3.82). Catalysed by D-glycero-D-manno-heptose 1,7-bisphosphate phosphatase: HH214_20125.
D-glycero-beta-D-manno-Heptose 1-phosphate => ADP-D-glycero-beta-D-manno-heptose. ATP + D-glycero-beta-D-manno-Heptose 1-phosphate <=> Diphosphate + ADP-D-glycero-beta-D-manno-heptose (R05644, EC 2.7.7.70). Catalysed by D-glycero-beta-D-manno-heptose 1-phosphate adenylyltransferase: rfaE2 (HH214_17290).
Sedoheptulose 7-phosphate <=> D-glycero-alpha-D-manno-Heptose 7-phosphate (R09769, EC 5.3.1.28). Catalysed by D-sedoheptulose 7-phosphate isomerase: HH214_14355.
D-glycero-alpha-D-manno-Heptose 1,7-bisphosphate => D-glycero-alpha-D-manno-Heptose 1-phosphate. D-glycero-alpha-D-manno-Heptose 1,7-bisphosphate + H2O <=> D-glycero-alpha-D-manno-Heptose 1-phosphate + Orthophosphate (R09771, EC 3.1.3.83). Catalysed by D-glycero-D-manno-heptose 1,7-bisphosphate phosphatase: HH214_20125.
D-Arabinose 5-phosphate <=> D-Ribulose 5-phosphate (R01530, EC 5.3.1.13). Catalysed by arabinose-5-phosphate isomerase: HH214_01590.
3-Deoxy-D-manno-octulosonyl-lipid IV(A) + CMP-3-deoxy-D-manno-octulosonate <=> Di[3-deoxy-D-manno-octulosonyl]-lipid IV(A) + CMP (R06285, EC 2.4.99.13). Catalysed by 3-deoxy-D-manno-octulosonic-acid transferase: HH214_03535.
